# Borreliella chilensis VA1

Carbohydrate-active enzymes of this genome, by CAZy family (locus or protein name [GenBank protein]).
Taxonomy ID: 1245910
Lineage: cellular organisms; Bacteria; Pseudomonadati; Spirochaetota; Spirochaetia; Spirochaetales; Borreliaceae; Borreliella; [Borrelia] chilensis
Glycoside Hydrolases (GH) in 7 proteins; GlycosylTransferases (GT) in 6 proteins; Carbohydrate Esterases (CE) in 1 proteins; Carbohydrate-Binding Modules (CBM) in 3 proteins

GH3 (2): OY14_03090 [AJA90412.1]; OY14_00010 [AJA89857.1]
GH23 (1): OY14_01280 [AJA90634.1]
GH63 (1): OY14_01865 [AJA90202.1]
GH77 (1): OY14_00800 [AJA90001.1]
GH170 (1): OY14_04325 [AJA90678.1]
GHnc (1): OY14_02615 [AJA90333.1]
GT2 (1): OY14_02835 [AJA90372.1]
GT4 (1): OY14_02245 [AJA90266.1]
GT28 (1): OY14_03840 [AJA90542.1]
GT51 (1): OY14_03665 [AJA90516.1]
GT119 (2): OY14_03600 [AJA90503.1]; OY14_01495 [AJA90130.1]
CE9 (1): OY14_00730 [AJA90629.1]
CBM50 (1): OY14_03815 [AJA90537.1]
CBM50+CBM50 (1): OY14_01295 [AJA90091.1]
CBM50+CBM50+CBM50+CBM50+CBM50 (1): OY14_03120 [AJA90651.1]